Organism: Centropus unirufus. Proteins placed by automatic annotation (unreviewed entries).

Member: non-specific serine/threonine protein kinase (EC 2.7.11.1). Genes: Dcaf1 (CENUNI_R12602, A0A7K4ZY46)
  L-seryl-[protein] + ATP = O-phospho-L-seryl-[protein] + ADP + H(+) [RHEA:17989]
  L-threonyl-[protein] + ATP = O-phospho-L-threonyl-[protein] + ADP + H(+) [RHEA:46608]
Member: small monomeric GTPase (EC 3.6.5.2). Genes: Rab40b (CENUNI_R00691, A0A7K4ZX37), Rab40c (CENUNI_R08435, A0A7K5ACR5)
  GTP + H2O = GDP + phosphate + H(+) [RHEA:19669]
Other members. Genes: Dcaf13 (CENUNI_R08942, A0A7K4ZAJ1), Asb4 (CENUNI_R03202, A0A7K4ZAR2), Fbxo32 (CENUNI_R01643, A0A7K4ZAS7), Sh3rf1 (CENUNI_R10374, A0A7K4ZBY1), Rnf152 (CENUNI_R11918, A0A7K4ZC40), Uba6 (CENUNI_R01506, A0A7K4ZCU3), Asb5 (CENUNI_R10380, A0A7K4ZD17), March4 (CENUNI_R01694, A0A7K4ZD71), Cul4b (CENUNI_R03065, A0A7K4ZDD2), Nedd4 (CENUNI_R11676, A0A7K4ZDS8), Socs1_0 (CENUNI_R00076, A0A7K4ZDV1), Cblb (CENUNI_R10556, A0A7K4ZE77), March11 (CENUNI_R00244, A0A7K4ZE91), Asb7 (CENUNI_R11901, A0A7K4ZED8), Crbn (CENUNI_R00359, A0A7K4ZEH9), Klhl25 (CENUNI_R11897, A0A7K4ZEP8), Asb2 (CENUNI_R04693, A0A7K4ZEX5), Mib1 (CENUNI_R06005, A0A7K4ZF19), Tulp4 (CENUNI_R03381, A0A7K4ZFR8), Fbxo5 (CENUNI_R12052, A0A7K4ZFY6), Ubr2 (CENUNI_R12291, A0A7K4ZG21), Ubr1 (CENUNI_R07383, A0A7K4ZGH8), Cul2 (CENUNI_R09297, A0A7K4ZGT9), Siah1 (CENUNI_R09031, A0A7K4ZGY3), Socs5 (CENUNI_R01984, A0A7K4ZHY2), Tiparp (CENUNI_R01948, A0A7K4ZKF3), Rnf146 (CENUNI_R06624, A0A7K4ZKX7), Klhl36 (CENUNI_R01870, A0A7K4ZLL5), Spsb4 (CENUNI_R06333, A0A7K4ZLV8), Hectd1 (CENUNI_R08228, A0A7K4ZM42), Ltn1_0 (CENUNI_R12149, A0A7K4ZM52), Ltn1_1 (CENUNI_R12150, A0A7K4ZM66), Klhl17 (CENUNI_R00281, A0A7K4ZMN5), Asb3 (CENUNI_R09500, A0A7K4ZMR5), Spsb1 (CENUNI_R07502, A0A7K4ZMY3), Rnf182 (CENUNI_R12632, A0A7K4ZN49), Cul5 (CENUNI_R02119, A0A7K4ZN73), Fbxo43 (CENUNI_R06463, A0A7K4ZNL8), Ube4b (CENUNI_R07479, A0A7K4ZNQ8), Asb15 (CENUNI_R07846, A0A7K4ZPA1), Asb14 (CENUNI_R13523, A0A7K4ZPY0), Cbll1 (CENUNI_R09143, A0A7K4ZQM9), Mylip (CENUNI_R13759, A0A7K4ZR66), Hecw1 (CENUNI_R03965, A0A7K4ZRV3), Fbxo25 (CENUNI_R02651, A0A7K4ZSW9), Rnf138 (CENUNI_R02684, A0A7K4ZT49), Klhl15 (CENUNI_R05544, A0A7K4ZTG6), Asb9 (CENUNI_R00732, A0A7K4ZUB6), Asb11 (CENUNI_R00738, A0A7K4ZUI8), Cul1 (CENUNI_R09903, A0A7K4ZUN7), Ube4a (CENUNI_R11971, A0A7K4ZUW2), Cul3 (CENUNI_R00973, A0A7K4ZV63), Siah3 (CENUNI_R08060, A0A7K4ZV66), Anapc2 (CENUNI_R03632, A0A7K4ZVG7), Rnf2 (CENUNI_R00907, A0A7K4ZVN6), Anapc5 (CENUNI_R00384, A0A7K4ZVS9), Klhl22 (CENUNI_R04732, A0A7K4ZWL4), Rnf185 (CENUNI_R04718, A0A7K4ZWT4), Wsb1 (CENUNI_R08007, A0A7K4ZXG8), Znrf3 (CENUNI_R06967, A0A7K4ZXZ6), Sh3rf3 (CENUNI_R11188, A0A7K4ZY16), Cish (CENUNI_R12601, A0A7K4ZY27), Asb1 (CENUNI_R07074, A0A7K4ZYY3), Rnf114 (CENUNI_R04021, A0A7K4ZZ09), Fbxo31 (CENUNI_R10991, A0A7K4ZZ22), Traf6 (CENUNI_R14032, A0A7K4ZZA3), Socs6 (CENUNI_R08710, A0A7K5A019), Smurf1 (CENUNI_R12334, A0A7K5A056), Mib2 (CENUNI_R09533, A0A7K5A0I0), Trip12 (CENUNI_R11001, A0A7K5A0I8), Uhrf1 (CENUNI_R10965, A0A7K5A0Y2), Cul4a (CENUNI_R12404, A0A7K5A103), Dtx3l_0 (CENUNI_R09570, A0A7K5A1U1), Klhl3 (CENUNI_R07225, A0A7K5A2H7), Rad18 (CENUNI_R07053, A0A7K5A2U5), Uhrf2 (CENUNI_R14294, A0A7K5A3V8), Siah2 (CENUNI_R06662, A0A7K5A3Y7), Ifi35_1 (CENUNI_R15088, A0A7K5A455), Dtx3l_1 (CENUNI_R10828, A0A7K5A4E5), Kctd21 (CENUNI_R11383, A0A7K5A5C4), Nedd4l (CENUNI_R08283, A0A7K5A631), Asb13 (CENUNI_R06942, A0A7K5A6H6), Ubac1 (CENUNI_R12861, A0A7K5A799), Rnf20 (CENUNI_R10029, A0A7K5A7F5), Rnf43 (CENUNI_R05740, A0A7K5A7K3), Spop (CENUNI_R04217, A0A7K5A7R9), Socs3 (CENUNI_R13942, A0A7K5A840), Socs7 (CENUNI_R09948, A0A7K5A875), Asb12 (CENUNI_R07117, A0A7K5A8J2), Rnf166 (CENUNI_R04223, A0A7K5A8J8), Anapc16 (CENUNI_R01199, A0A7K5A9K0), Socs4 (CENUNI_R09913, A0A7K5AAE0), Asb6 (CENUNI_R10046, A0A7K5AAG2), Cbl (CENUNI_R04365, A0A7K5AB82), Spsb3 (CENUNI_R02855, A0A7K5ABD9), Wsb2 (CENUNI_R04486, A0A7K5AC00), Asb10 (CENUNI_R03797, A0A7K5ACU6), Ddb1 (CENUNI_R10027, A0A7K5ACX3), Dtx4 (CENUNI_R01245, A0A7K5AD62), Klhl21 (CENUNI_R01356, A0A7K5ADB2), Asb16 (CENUNI_R14634, A0A7K5ADE5), Keap1 (CENUNI_R02910, A0A7K5AEC2)

Pathway: protein ubiquitination (protein modification) in Centropus unirufus.
